IMP biosynthesis via de novo pathway in Candidatus Kinetoplastidibacterium kentomonadis

Class: Purine metabolism. Proteins placed by automatic annotation (unreviewed entries).

Sub-pathway: IMP from 5-formamido-1-(5-phospho-D-ribosyl)imidazole-4-carboxamide
Step 1 of 1: IMP cyclohydrolase (EC 3.5.4.10); phosphoribosylaminoimidazolecarboxamide formyltransferase (EC 2.1.2.3). Genes: purH (CKSOR_00522, A0A3S7JAD2)
  IMP + H2O = 5-formamido-1-(5-phospho-D-ribosyl)imidazole-4-carboxamide [RHEA:18445]
  (6R)-10-formyltetrahydrofolate + 5-amino-1-(5-phospho-beta-D-ribosyl)imidazole-4-carboxamide = 5-formamido-1-(5-phospho-D-ribosyl)imidazole-4-carboxamide + (6S)-5,6,7,8-tetrahydrofolate [RHEA:22192]

Sub-pathway: N(1)-(5-phospho-D-ribosyl)glycinamide from 5-phospho-alpha-D-ribose 1-diphosphate
Step 1 of 2: amidophosphoribosyltransferase (EC 2.4.2.14). Genes: purF (CKSOR_00299, A0A3Q8ERI7)
  5-phospho-beta-D-ribosylamine + L-glutamate + diphosphate = 5-phospho-alpha-D-ribose 1-diphosphate + L-glutamine + H2O [RHEA:14905]
Step 2 of 2: phosphoribosylamine--glycine ligase (EC 6.3.4.13). Genes: purD (CKSOR_00200, A0A3Q8EY14)
  5-phospho-beta-D-ribosylamine + glycine + ATP = N(1)-(5-phospho-beta-D-ribosyl)glycinamide + ADP + phosphate + H(+) [RHEA:17453]

Sub-pathway: N(2)-formyl-N(1)-(5-phospho-D-ribosyl)glycinamide from N(1)-(5-phospho-D-ribosyl)glycinamide (10-formyl THF route)
Step 1 of 1: phosphoribosylglycinamide formyltransferase 1 (EC 2.1.2.2). Genes: purN (CKSOR_00223, A0A3Q8ER59)
  N(1)-(5-phospho-beta-D-ribosyl)glycinamide + (6R)-10-formyltetrahydrofolate = N(2)-formyl-N(1)-(5-phospho-beta-D-ribosyl)glycinamide + (6S)-5,6,7,8-tetrahydrofolate + H(+) [RHEA:15053]

Sub-pathway: 5-amino-1-(5-phospho-D-ribosyl)imidazole from N(2)-formyl-N(1)-(5-phospho-D-ribosyl)glycinamide
Step 1 of 2: phosphoribosylformylglycinamidine synthase (EC 6.3.5.3). Genes: purL (CKSOR_00293, A0A3S7J9S7)
  N(2)-formyl-N(1)-(5-phospho-beta-D-ribosyl)glycinamide + L-glutamine + ATP + H2O = 2-formamido-N(1)-(5-O-phospho-beta-D-ribosyl)acetamidine + L-glutamate + ADP + phosphate + H(+) [RHEA:17129]
Step 2 of 2: phosphoribosylformylglycinamidine cyclo-ligase (EC 6.3.3.1). Genes: purM (CKSOR_00539, A0A3Q8ERM6)
  2-formamido-N(1)-(5-O-phospho-beta-D-ribosyl)acetamidine + ATP = 5-amino-1-(5-phospho-beta-D-ribosyl)imidazole + ADP + phosphate + H(+) [RHEA:23032]

Sub-pathway: 5-amino-1-(5-phospho-D-ribosyl)imidazole-4-carboxylate from 5-amino-1-(5-phospho-D-ribosyl)imidazole (N5-CAIR route)
Step 1 of 2: 5-(carboxyamino)imidazole ribonucleotide synthase (EC 6.3.4.18). Genes: purK (CKSOR_00134, A0A3Q8ERB1)
  5-amino-1-(5-phospho-beta-D-ribosyl)imidazole + hydrogencarbonate + ATP = 5-carboxyamino-1-(5-phospho-D-ribosyl)imidazole + ADP + phosphate + 2 H(+) [RHEA:19317]
Step 2 of 2: 5-(carboxyamino)imidazole ribonucleotide mutase (EC 5.4.99.18). Genes: purE (CKSOR_00133, A0A3Q8EWR8)
  5-carboxyamino-1-(5-phospho-D-ribosyl)imidazole + H(+) = 5-amino-1-(5-phospho-D-ribosyl)imidazole-4-carboxylate [RHEA:13193]

Sub-pathway: 5-amino-1-(5-phospho-D-ribosyl)imidazole-4-carboxamide from 5-amino-1-(5-phospho-D-ribosyl)imidazole-4-carboxylate
Step 1 of 2: phosphoribosylaminoimidazolesuccinocarboxamide synthase (EC 6.3.2.6). Genes: purC (CKSOR_00132, A0A3Q8F698)
  5-amino-1-(5-phospho-D-ribosyl)imidazole-4-carboxylate + L-aspartate + ATP = (2S)-2-[5-amino-1-(5-phospho-beta-D-ribosyl)imidazole-4-carboxamido]succinate + ADP + phosphate + 2 H(+) [RHEA:22628]
Step 2 of 2: adenylosuccinate lyase (EC 4.3.2.2). Genes: purB (CKSOR_00344, A0A3S7J9V9)
  (2S)-2-[5-amino-1-(5-phospho-beta-D-ribosyl)imidazole-4-carboxamido]succinate = 5-amino-1-(5-phospho-beta-D-ribosyl)imidazole-4-carboxamide + fumarate [RHEA:23920]
  N(6)-(1,2-dicarboxyethyl)-AMP = fumarate + AMP [RHEA:16853]
